A KEGG organism pathway
Organism: Alicyclobacillus mengziensis (Prokaryotes > Bacteria > Bacilli > Alicyclobacillus)
The steps and any description are KEGG's general ones. This genome's genes are matched to them by orthology.

Reactions:
L-Cysteate => Taurine. L-Cysteate <=> Taurine + CO2 (R01682, EC 4.1.1.15). Catalysed by glutamate decarboxylase: JZ786_10960.
L-Glutamate => 2-Oxoglutarate. L-Glutamate + NAD+ + H2O <=> 2-Oxoglutarate + Ammonia + NADH + H+ (R00243, EC 1.4.1.2). Catalysed by glutamate dehydrogenase: JZ786_11675, JZ786_14465, JZ786_18840.
Taurine => 5-L-Glutamyl-taurine. (5-L-Glutamyl)-peptide + Taurine <=> Peptide + 5-L-Glutamyl-taurine (R01687, EC 2.3.2.2). Catalysed by gamma-glutamyltranspeptidase / glutathione hydrolase: JZ786_02035.
L-Alanine <=> Pyruvate. L-Alanine + NAD+ + H2O <=> Pyruvate + Ammonia + NADH + H+ (R00396, EC 1.4.1.1). Catalysed by alanine dehydrogenase: ald (JZ786_09220), ald (JZ786_10230).
3-Sulfino-L-alanine => Hypotaurine. 3-Sulfino-L-alanine <=> Hypotaurine + CO2 (R02466, EC 4.1.1.15). Catalysed by glutamate decarboxylase: JZ786_10960.

This pathway is Taurine and hypotaurine metabolism - Alicyclobacillus mengziensis.
KEGG pathway afx00430
Class: Metabolism > Metabolism of other amino acids
